Amino acid metabolism

Organism: Nymphaea colorata
Source: Plant Reactome R-NCO-2744343; GO: amino acid metabolic process (GO:0006520)

Inferred computationally, by protein orthology, from the curated rice pathway; names of forms and residue numbers follow that pathway's proteins.

Parent pathway: Metabolism and regulation
Child pathways:
- Citrulline-nitric oxide cycle
- Methionine salvage pathway
- S-adenosyl-L-methionine cycle
- S-methylmethionine cycle
- Amino acid biosynthesis
- Amino acid catabolism

Members (sub-pathways included) (193): NC10G0044160, NC10G0045760, NC10G0065720, NC10G0066070, NC10G0163670, NC10G0164260, NC10G0164650, NC10G0165080, NC10G0165520, NC10G0165680, NC10G0165980, NC10G0247930, NC10G0248740, NC11G0015000, NC11G0015010, NC11G0015380, NC11G0016400, NC11G0117190, NC11G0120700, NC11G0121070, NC11G0121640, NC11G0121830, NC11G0123870, NC11G0123970, NC11G0138560, NC11G0209810, NC12G0038760, NC12G0094030, NC12G0183860, NC12G0184500, NC12G0185460, NC12G0185950, NC12G0186440, NC12G0187590, NC12G0188510, NC12G0249470, NC12G0249510, NC12G0249970, NC12G0250140, NC12G0250190, NC12G0250310, NC13G0028110, NC13G0028520, NC13G0029170, NC13G0195560, NC13G0195960, NC14G0013680, NC14G0013700, NC14G0175260, NC14G0281190, NC1G0017640, NC1G0090470, NC1G0090540, NC1G0090550, NC1G0090950, NC1G0090980, NC1G0091000, NC1G0091250, NC1G0105330, NC1G0105380, NC1G0106160, NC1G0106260, NC1G0106370, NC1G0106640, NC1G0108130, NC1G0108380, NC1G0111450, NC1G0128370, NC1G0130120, NC1G0132130, NC1G0132250, NC1G0132850, NC1G0133280, NC1G0133510, NC1G0134510, NC1G0134750, NC1G0135770, NC1G0148120, NC1G0178600, NC1G0178930, NC1G0180770, NC1G0182190, NC1G0259820, NC1G0260310, NC1G0306930, NC2G0002140, NC2G0004170, NC2G0008610, NC2G0009400, NC2G0009460, NC2G0009900, NC2G0010120, NC2G0034670, NC2G0035000, NC2G0035060, NC2G0035770, NC2G0035830, NC2G0035900, NC2G0036550, NC2G0037930, NC2G0037940, NC2G0042450, NC2G0054690, NC2G0055010, NC2G0055430, NC2G0055570, NC2G0190760, NC2G0287020, NC2G0294480, NC3G0202800, NC3G0203780, NC3G0204130, NC3G0204820, NC3G0204840, NC3G0205210, NC3G0205770, NC3G0206710, NC3G0221120, NC3G0225490, NC3G0225570, NC3G0227060, NC3G0228110, NC3G0228240, NC3G0231160, NC3G0231550, NC4G0019380, NC4G0019750, NC4G0020270, NC4G0021900, NC4G0023430, NC4G0030660, NC4G0047750, NC4G0052110, NC4G0150940, NC4G0236840, NC4G0238980, NC4G0238990, NC4G0239850, NC4G0240280, NC5G0048160, NC5G0057560, NC5G0057660, NC5G0159490, NC5G0183220, NC5G0250920, NC5G0251310, NC5G0261630, NC5G0263760, NC6G0156690, NC6G0252170, NC6G0252250, NC6G0252620, NC6G0253060, NC6G0256030, NC6G0257110, NC6G0258610, NC7G0139410, NC7G0235010, NC7G0235490, NC7G0236030, NC7G0236520, NC7G0278440, NC7G0278780, NC7G0301260, NC8G0099390, NC8G0124160, NC8G0124170, NC8G0125610, NC8G0210940, NC8G0210960, NC8G0211030, NC8G0211710, NC8G0212620, NC8G0212880, NC8G0214650, NC8G0214960, NC8G0215040, NC8G0217020, NC8G0218730, NC8G0299590, NC8G0305510, NC9G0147350, NC9G0168990, NC9G0169390, NC9G0170140, NC9G0170230, NC9G0170250, NC9G0170370, NC9G0171550, NC9G0172680, NC9G0273890, NC9G0275080, NC9G0276070